# RNA processing > RNA surveillance > mRNA deadenylation-dependent decay

Organism: Aquilegia oxysepala
Source: MapMan bin assignment (PLAZA 5.0)

RNA processing > RNA surveillance > mRNA deadenylation-dependent decay > mRNA deadenylation (16):
Aqoxy1G00068, Aqoxy1G04266, Aqoxy279s005, Aqoxy2G00048, Aqoxy2G00568, Aqoxy2G01017, Aqoxy3G00101, Aqoxy4G02691, Aqoxy4G03171, Aqoxy5G01914, Aqoxy5G01915, Aqoxy6G02458, Aqoxy6G02487, Aqoxy6G02523, Aqoxy7G00419, Aqoxy7G00778

RNA processing > RNA surveillance > mRNA deadenylation-dependent decay > mRNA decapping complex (5):
Aqoxy1G02388, Aqoxy2G01053, Aqoxy3G00374, Aqoxy4G02323, Aqoxy4G02720

RNA processing > RNA surveillance > mRNA deadenylation-dependent decay > exoribonuclease (XRN4) (2):
Aqoxy2G03390, Aqoxy5G00471

RNA processing > RNA surveillance > mRNA deadenylation-dependent decay > XRN4-exoribonuclease cofactor (LARP1) (1):
Aqoxy1G00101

RNA processing > RNA surveillance > mRNA deadenylation-dependent decay > mRNA decay factor (PAT1) (1):
Aqoxy1G01467

RNA processing > RNA surveillance > mRNA deadenylation-dependent decay > mRNA helicase (DHH1/DDX6) (1):
Aqoxy7G00366

RNA processing > RNA surveillance > mRNA deadenylation-dependent decay > exoribonuclease (SOV) (1):
Aqoxy5G01889

Identifier: 16.4.2
Parent bin: RNA processing > RNA surveillance
Child terms with annotated genes: RNA processing > RNA surveillance > mRNA deadenylation-dependent decay > mRNA deadenylation (16); RNA processing > RNA surveillance > mRNA deadenylation-dependent decay > mRNA decapping complex (5); RNA processing > RNA surveillance > mRNA deadenylation-dependent decay > exoribonuclease (XRN4) (2); RNA processing > RNA surveillance > mRNA deadenylation-dependent decay > XRN4-exoribonuclease cofactor (LARP1) (1); RNA processing > RNA surveillance > mRNA deadenylation-dependent decay > mRNA decay factor (PAT1) (1); RNA processing > RNA surveillance > mRNA deadenylation-dependent decay > mRNA helicase (DHH1/DDX6) (1); RNA processing > RNA surveillance > mRNA deadenylation-dependent decay > exoribonuclease (SOV) (1)
